Arginine and proline metabolism in Bifidobacterium pullorum LMG 21816
Subsystem of AGORA2 Bifidobacterium pullorum LMG 21816, a genome-scale metabolic model of Bifidobacterium pullorum LMG 21816, version 2.01. It holds 9 reactions and 9 genes.

1. 5-deoxyadenosine nuclosidase
   5-Deoxyadenosine + H2O => 5-deoxyribose + Adenine  (cytosol)

2. acetylornithine transaminase, EC 2.6.1.11
   N(2)-acetyl-L-ornithine + 2-Oxoglutarate <=> 2-acetamido-5-oxopentanoate + L-glutamate  (cytosol)
   Genes: BPULL_RS03185

3. glutamate 5-kinase, EC 2.7.2.11
   ATP + L-glutamate => ADP + L-Glutamate 5-phosphate  (cytosol)
   Genes: BPULL_RS07055

4. Glutamate-5-semialdehyde dehydrogenase, reversible, EC 1.2.1.41
   L-Glutamate 5-phosphate + H+ + NADPH <=> L-Glutamate 5-semialdehyde + NADP+ + phosphate  (cytosol)
   Genes: BPULL_RS03325

5. ornithine transacetylase, EC 2.3.1.35
   N(2)-acetyl-L-ornithine + L-glutamate <=> N-acetyl-L-glutamate(2-) + Ornithine  (cytosol)
   Genes: BPULL_RS03175 or BPULL_RS07725

6. L-Erythro-4-Hydroxyglutamate:2-Oxoglutarate Aminotransferase, EC 2.6.1.1
   2-Oxoglutarate + erythro-4-hydroxy-L-glutamate(1-) => 4-hydroxy-2-oxoglutarate(2-) + L-glutamate  (cytosol)
   Genes: BPULL_RS02060 or BPULL_RS07050

7. methylthioadenosine nucleosidase, EC 3.2.2.16
   5-Methylthioadenosine + H2O => 5-Methylthio-D-ribose + Adenine  (cytosol)
   Genes: BPULL_RS06890 and BPULL_RS06890

8. L-ProlineNADP+ 5-oxidoreductase, EC 1.5.1.2
   NADP+ + L-proline <=> 1-Pyrroline-5-carboxylate + 2 H+ + NADPH  (cytosol)
   Genes: BPULL_RS00985

9. L-ProlineNAD+ 5-Oxidoreductase, EC 1.5.1.2, 1.5.99.8
   NAD+ + L-proline => 1-Pyrroline-5-carboxylate + 2 H+ + NADH  (cytosol)
   Genes: BPULL_RS00985

Genes: BPULL_RS03185, BPULL_RS02060, BPULL_RS07050, BPULL_RS03325, BPULL_RS07055, BPULL_RS06890, BPULL_RS03175, BPULL_RS07725, BPULL_RS00985